Organism: Calamus simplicifolius
Source: MapMan bin assignment (PLAZA 5.0)

Genes assigned to this bin (3):
- CALSI_Maker00007422
- CALSI_Maker00035091
- CALSI_Maker00048507

MapMan bin: Multi-process regulation > circadian clock system > evening element regulation > clock factor (REVEILLE)
Identifier: 27.1.6.2
Parent bin: Multi-process regulation > circadian clock system > evening element regulation
